Methylglyoxal degradation in Paenirhodobacter huangdaonensis

Class: Secondary metabolite metabolism. Proteins placed by automatic annotation (unreviewed entries).

Sub-pathway: (R)-lactate from methylglyoxal
Step 2 of 2: hydroxyacylglutathione hydrolase (EC 3.1.2.6). Genes: gloB (EOW66_02010, A0A3S4MLL2)
  an S-(2-hydroxyacyl)glutathione + H2O = a 2-hydroxy carboxylate + glutathione + H(+) [RHEA:21864]
